Phosphatidylglycerol biosynthesis in Marinobacterium lacunae

Class: Phospholipid metabolism. Proteins placed by automatic annotation (unreviewed entries).

Sub-pathway: phosphatidylglycerol from CDP-diacylglycerol
Step 2 of 2: phosphatidylglycerophosphatase (EC 3.1.3.27). Genes: ADIMK_0742 (A0A081G2N5)
  a 1,2-diacyl-sn-glycero-3-phospho-(1'-sn-glycero-3'-phosphate) + H2O = a 1,2-diacyl-sn-glycero-3-phospho-(1'-sn-glycerol) + phosphate [RHEA:33751]
